Glycerol degradation via glycerol kinase pathway in Chryseobacterium polytrichastri

Class: Polyol metabolism. Proteins placed by automatic annotation (unreviewed entries).

Sub-pathway: sn-glycerol 3-phosphate from glycerol
Step 1 of 1: glycerol kinase (EC 2.7.1.30). Genes: glpK (SAMN05444267_10556, A0A1M7JUR4)
  glycerol + ATP = sn-glycerol 3-phosphate + ADP + H(+) [RHEA:21644]
